Gut microbiome atlas model msp_1435, a genome-scale metabolic model of unclassified Clostridiales 2 (metagenomic species pangenome msp_1435): subsystems with one or two reactions
The model file names no subsystems; reactions are grouped by the subsystem or pathway that their identifiers have in BiGG, VMH, KEGG or MetaCyc, so a group may be only a fragment of its pathway.

- H2O + PPi → 2 Phosphate + 2 H+ in the cytosol. Pyrophosphate phosphohydrolase (EC 3.6.1.1), no gene assigned.
Subsystem: (aminomethyl)phosphonate degradation

- 2 O2- → O2 + H2O2 in the cytosol. Superoxide:superoxide oxidoreductase (EC 1.15.1.1), no gene assigned.
Subsystem: superoxide radicals degradation

- ATP + D-Glucose → ADP + D-glucose-6-phosphate in the cytosol. ATP:D-glucose 6-phosphotransferase (EC 2.7.1.1, 2.7.1.2), no gene assigned.
- H2O + Inositol 3-phosphate → Phosphate + H+ + L-Inositol in the cytosol. 1D-myo-Inositol 3-phosphate phosphahydrolase (EC 3.1.3.25), no gene assigned.
Subsystem: Streptomycin biosynthesis

- ATP + Pyruvate + H2CO3 ⇌ ADP + Phosphate + Oxaloacetate + H+ in the cytosol. Pyruvate:carbon-dioxide ligase (ADP-forming) (EC 6.4.1.1), no gene assigned.
- CoA + 2-Oxoglutarate + 2 Oxidizedferredoxin → CO2 + 2 H+ + Succinyl-CoA + 2 Reducedferredoxin in the cytosol. 2-oxoglutarate:ferredoxin oxidoreductase (decarboxylating) (EC 1.2.7.3), no gene assigned.
Subsystem: Citrate cycle (TCA cycle)

- L-Alanine ⇌ D-Alanine in the cytosol. L-Alanine racemase (EC 5.1.1.1), no gene assigned.
- ATP + 2 D-Alanine → ADP + Phosphate + H+ + Ala-Ala in the cytosol. D-AlanineD-Alanine ligase (ADP-forming) (EC 6.3.2.4), no gene assigned.
Subsystem: D-Alanine metabolism

- MTTL + O-Acetyl-L-homoserine → Acetate + L-Methionine + H+ in the cytosol. O-Acetyl-L-homoserine acetate-lyase (adding methanethiol) (EC 2.5.1.49, 4.2.99.10), no gene assigned.
Subsystem: S-methyl-5-thio-alpha-D-ribose 1-phosphate degradation II

- NAD + CoA + 3-Oxopropanoate → NADH + CO2 + Acetyl-CoA in the cytosol. 3-Oxopropanoate:NAD+ oxidoreductase (decarboxylating, (EC 1.2.1.18, 1.2.1.27), no gene assigned.
- NADP + CoA + 3-Oxopropanoate → NADPH + CO2 + Acetyl-CoA in the cytosol. 3-Oxopropanoate:NADP+ oxidoreductase (decarboxylating, (EC 1.2.1.18), no gene assigned.
Subsystem: beta-Alanine metabolism

- NADH + O2 + 2 H+ + SALC → H2O + NAD + CO2 + Catechol in the cytosol. salicylate,NADH:oxygen oxidoreductase (1-hydroxylating, (EC 1.14.13.1), no gene assigned.
Subsystem: Dioxin degradation

- S-Adenosyl-L-methionine + Catechol → S-Adenosyl-homocysteine + H+ + Guaiacol in the cytosol. S-Adenosyl-L-methionine:catechol O-methyltransferase (EC 2.1.1.6), no gene assigned.
Subsystem: guaiacol biosynthesis

- D-fructose-6-phosphate + Glyceraldehyde3-phosphate ⇌ D-Xylulose5-phosphate + D-Erythrose4-phosphate in the cytosol. D-Fructose 6-phosphate:D-glyceraldehyde-3-phosphate glycolaldehyde (EC 2.2.1.1), no gene assigned.
- Sedoheptulose 1,7-bisphosphate ⇌ Glycerone-phosphate + D-Erythrose4-phosphate in the cytosol. Sedoheptulose 1,7-bisphosphate D-glyceraldehyde-3-phosphate-lyase (EC 4.1.2.13), no gene assigned.
Subsystem: Carbon fixation in photosynthetic organisms

- PPi + Biotinyl-5-AMP → ATP + H+ + BIOT in the cytosol. Biotin:CoA ligase (AMP-forming) (EC 6.2.1.11, 6.3.4.9, 6.3.4.10, 6.3.4.11, 6.3.4.15), no gene assigned.
- Biotinyl-5-AMP + Apo-[carboxylase] → AMP + Holo-[carboxylase] in the cytosol. Biotinyl-5'-AMP:apo-[carboxylase] ligase (AMP-forming) (EC 6.3.4.9, 6.3.4.10, 6.3.4.11, 6.3.4.15), no gene assigned.
Subsystem: Biotin metabolism

- NAD + CoA + Butanal → NADH + H+ + Butyryl-CoA in the cytosol. butyraldehyde:NAD+ oxidoreductase (CoA-acetylating) (EC 1.2.1.10, 1.2.1.57), no gene assigned.
Subsystem: Butanoate metabolism

- H2O + Inositol 1-phosphate → Phosphate + H+ + L-Inositol in the cytosol. myo-Inositol 1-phosphate phosphahydrolase (EC 3.1.3.25), no gene assigned.
- H2O + Inositol 4-phosphate → Phosphate + H+ + L-Inositol in the cytosol. myo-Inositol 4-phosphate phosphahydrolase (EC 3.1.3.25), no gene assigned.
Subsystem: Inositol phosphate metabolism

- H2O + Acetyl-CoA + 3-Methyl-2-oxobutanoate → CoA + H+ + 2-Isopropylmalate in the cytosol. 3-Carboxy-3-hydroxy-4-methylpentanoate 3-methyl-2-oxobutanoate-lyase (EC 2.3.3.13, 4.1.3.12), no gene assigned.
Subsystem: Valine, leucine and isoleucine biosynthesis

- H2O + NAD + p-Hydroxybenzaldehyde → NADH + 2 H+ + 4-Hydroxybenzoate in the cytosol. 4-hydroxybenzaldehyde:NAD+ oxidoreductase (EC 1.2.1.28, 1.2.1.64, 1.2.1.67), no gene assigned.
Subsystem: Toluene degradation

- HMG-CoA ⇌ Acetyl-CoA + Acetoacetate in the cytosol. (S)-3-Hydroxy-3-methylglutaryl-CoA acetoacetate-lyase (EC 4.1.3.4), no gene assigned.
Subsystem: Synthesis and degradation of ketone bodies

- ATP + Sedoheptulose7-phosphate → ADP + Sedoheptulose 1,7-bisphosphate in the cytosol. ATP:Sedoheptulose 7-phosphate 1-phosphotransferase (EC 2.7.1.11), no gene assigned.
Subsystem: sedoheptulose bisphosphate bypass

- Pyruvate + L-Aspartate4-semialdehyde → 2 H2O + H+ + Dihydrodipicolinate in the cytosol. L-Aspartate-4-semialdehyde hydro-lyase (adding pyruvate and (EC 4.2.1.52), no gene assigned.
Subsystem: L-lysine biosynthesis I

- H2O + NAD + 5-Oxopentanoate → NADH + 2 H+ + Glutarate in the cytosol. glutarate-semialdehyde:NAD+ oxidoreductase (EC 1.2.1.20), no gene assigned.
Subsystem: Lysine degradation

- H2O + (R)-Amygdalin → D-Glucose + (R)-Prunasin in the cytosol. amygdalin beta-glucosidase (EC 3.2.1.117), no gene assigned.
- H2O + (R)-Prunasin → D-Glucose + Mandelonitrile in the cytosol. (R)-Prunasin beta-D-glucohydrolase (EC 3.2.1.118), no gene assigned.
Subsystem: Cyanoamino acid metabolism

- D-fructose-1-phosphate → Glycerone-phosphate + D-Glyceraldehyde in the cytosol. D-Fructose 1-phosphate D-glyceraldehyde-3-phosphate-lyase (EC 4.1.2.13), no gene assigned.
- ATP + D-Allose → ADP + D-Allose 6-phosphate in the cytosol. ATP:D-allose 6-phosphotransferase (EC 2.7.1.55), no gene assigned.
Subsystem: Fructose and mannose metabolism

- H2O + L-histidinol-phosphate → Phosphate + H+ + L-Histidinol in the cytosol. L-Histidinol-phosphate phosphohydrolase (EC 3.1.3.15), no gene assigned.
Subsystem: Histidine metabolism

- NADH + H+ + D-Lactaldehyde → NAD + (R)-1,2-Propanediol in the cytosol. (R)-Propane-1,2-diol:NAD+ oxidoreductase (EC 1.1.1.77), no gene assigned.
Subsystem: methylglyoxal degradation VI

- O-Acetyl-L-serine + Selenide ⇌ Acetate + H+ + Selenocysteine in the cytosol. O3-Acetyl-L-serine acetate-lyase (adding hydrogen sulfide) (EC 2.5.1.47), no gene assigned.
Subsystem: superpathway of seleno-compound metabolism

- H2O + 2-Oxepanone → H+ + 6-Hydroxyhexanoate in the cytosol. epsilon-Caprolactone lactonohydrolase (EC 3.1.1.17), no gene assigned.
Subsystem: Caprolactam degradation

- H2O + GM4 → Neu5Ac + Cerebroside in the cytosol. Acylneuraminyl hydrolase (EC 3.2.1.18), no gene assigned.
Subsystem: Sphingolipid metabolism

- H2O + NADP + 2,4-Diaminopentanoate ⇌ NADPH + NH3 + H+ + 2-Amino-4-oxopentanoate in the cytosol. D-threo-2,4-diaminopentanoate:NADP+ oxidoreductase(phosphorylating) (EC 1.2.1.12, 1.4.1.12), no gene assigned.
Subsystem: D-Arginine and D-ornithine metabolism

- S-Adenosyl-L-methionine + 2-Hydroxyestrone → S-Adenosyl-homocysteine + H+ + 2-Methoxyestrone in the cytosol. rxn03258 (EC 2.1.1.6), no gene assigned.
- S-Adenosyl-L-methionine + 2-OH-Estradiol → S-Adenosyl-homocysteine + H+ + 2-Methoxyestradiol-17beta in the cytosol. rxn03260 (EC 2.1.1.-), no gene assigned.
Subsystem: Steroid hormone biosynthesis

- H2O + beta-D-Glucosyl-2-coumarinate → D-Glucose + 2-Coumarinate in the cytosol. beta-D-Glucosyl-2-coumarinate glucohydrolase (EC 3.2.1.21), no gene assigned.
- S-Adenosyl-L-methionine + 5-Hydroxyferuloyl-CoA ⇌ S-Adenosyl-homocysteine + H+ + Sinapoyl-CoA in the cytosol. S-adenosyl-L-methionine:caffeoyl-CoA 3-O-methyltransferase (EC 2.1.1.104), no gene assigned.
Subsystem: Phenylpropanoid biosynthesis

- NADH + O2 + 2 H+ + 1-Hydroxy-2-naphthoate → H2O + NAD + CO2 + 1,2-Naphthalenediol in the cytosol. rxn03906 (EC 1.14.13.1), no gene assigned.
Subsystem: Polycyclic aromatic hydrocarbon degradation

- ribose-5-phosphate + Aminofructose 6-phosphate → Sedoheptulose7-phosphate + Iminoerythrose 4-phosphate in the cytosol. sedoheptulose-7-phosphate:D-glyceraldehyde-3-phosphate (EC 2.2.1.1), no gene assigned.
Subsystem: Biosynthesis of ansamycins

- 2 GSH + 5(S)-HPETE → H2O + Oxidized glutathione + 5-HETE in the cytosol. Glutathione: 5-HPETE oxidoreductase (EC 1.11.1.9), no gene assigned.
- 2 GSH + 15(S)-HPETE → H2O + Oxidized glutathione + 15(S)-HETE in the cytosol. Glutathione: 15-HPETE oxidoreductase (EC 1.11.1.9), no gene assigned.
Subsystem: Arachidonic acid metabolism

- S-Adenosyl-L-methionine + Sarcosine → S-Adenosyl-homocysteine + H+ + Dimethylglycine in the cytosol. S-adenosyl-L-methionine:sarcosine N-methyltransferase (EC 2.1.1.156, 2.1.1.157), no gene assigned.
Subsystem: glycine betaine biosynthesis IV (from glycine)

- ATP + CoA + H+ + Myristic acid → PPi + AMP + Myristoyl-CoA in the cytosol. fatty-acid--CoA ligase (tetradecanoate) (EC 6.2.1.3), no gene assigned.
Subsystem: long-chain fatty acid activation

- Acyl-CoA + 1-Alkyl-sn-glycero-3-phosphate → CoA + 2-Acyl-1-alkyl-sn-glycero-3-phosphate in the cytosol. Acetyl-CoA:1-alkyl-sn-glycero-3-phosphate 2-O-acetyltransferase (EC 2.3.1.51), no gene assigned.
Subsystem: Ether lipid metabolism

- H2O + GM2 → N-Acetyl-D-chondrosamine + GM3 in the cytosol. N-Acetyl-D-galactosaminyl-(N-acetylneuraminyl)-D-galactosyl-D- (EC 3.2.1.52), no gene assigned.
Subsystem: Glycosphingolipid biosynthesis - ganglio series

- 2 ATP + NH3 + H2CO3 → 2 ADP + Phosphate + H+ + Carbamoylphosphate in the cytosol. rxn07456 (EC 6.3.5.5), no gene assigned.
Subsystem: UREA CYCLE

- H2O + Ala-Ala ⇌ 2 D-Alanine in the cytosol. D-Ala-D-Ala dipeptidase (EC 3.4.13.22, 3.4.17.14), no gene assigned.
Subsystem: vancomycin resistance I

- H2O + L-Galactose 1-phosphate → Phosphate + H+ + L-Galactose in the cytosol. rxn07489 (EC 3.1.3.-), no gene assigned.
Subsystem: Ascorbate and aldarate metabolism

- NADPH + H+ + 3-Oxostearoyl-CoA → NADP + 3-Hydroxystearoyl-CoA in the cytosol. rxn07573 (EC 1.1.1.-), no gene assigned.
Subsystem: Biosynthesis of unsaturated fatty acids

- ATP + H+ + Lipoate ⇌ PPi + Lipoyl-AMP in the cytosol. ATP:lipoate adenylyltransferase (EC 2.7.7.63), no gene assigned.
- Lipoyl-AMP + Apoprotein → AMP + H+ + Protein N6-(lipoyl)lysine in the cytosol. rxn07585 (EC 2.7.7.63), no gene assigned.
Subsystem: Lipoic acid metabolism

- UDP-N-acetylglucosamine + Undecaprenylphosphate ⇌ UMP + Undecaprenyl diphospho N-acetyl-glucosamine in the cytosol. UDP-N-acetylglucosamine:undecaprenylphosphate N-acetylglucosamine -1-phosphate transferase (EC 2.7.8.33), no gene assigned.
Subsystem: enterobacterial common antigen biosynthesis

- NADH + H+ + (2E)-Hexadecenoyl-[acp] → NAD + Palmitoyl-ACP in the cytosol. enoyl-[acyl-carrier-protein] reductase (NADH) (n-C16:0) (EC 1.3.1.9), no gene assigned.
- H2O + Palmitoyl-ACP → H+ + Palmitate + ACP in the cytosol. fatty-acyl-ACP hydrolase (EC 3.1.2.14), no gene assigned.
Subsystem: superpathway of fatty acid biosynthesis II (plant)

- NADPH + H+ + (2E)-Hexadecenoyl-[acp] → NADP + Palmitoyl-ACP in the cytosol. enoyl-[acyl-carrier-protein] reductase (NADPH) (n-C16:0) (EC 1.3.1.10), no gene assigned.
Subsystem: palmitate biosynthesis I (animals and fungi)

- NAD + CoA + Propanal → NADH + H+ + Propionyl-CoA in the cytosol. methylmalonate-semialdehyde dehydrogenase (propanol) (EC 1.2.1.27), no gene assigned.
Subsystem: Xylene degradation

- Glycerol-3-phosphate + strcoa → CoA + 1-octadecanoyl-sn-glycerol 3-phosphate in the cytosol. stearoyl-glycerol-3-phosphate O-acyltransferase (EC 2.3.1.15), no gene assigned.
Subsystem: superpathway of phospholipid biosynthesis I (bacteria)

- H2O + O2 + S-Sulfanylglutathione → GSH + Sulfite in the cytosol. S-sulfanylglutathione:oxygen oxidoreductase (EC 1.13.11.18), no gene assigned.
Subsystem: sulfide oxidation III (persulfide dioxygenase)

- NAD + trans-3-Chloro-2-propene-1-ol ⇌ NADH + H+ + 3-Chloroallyl aldehyde in the cytosol. trans-3-Chloro-2-propene-1-ol:NAD+ oxidoreductase (EC 1.1.1.1), no gene assigned.
- NAD + cis-3-Chloro-2-propene-1-ol ⇌ NADH + H+ + cis-3-Chloroallyl aldehyde in the cytosol. cis-3-Chloro-2-propene-1-ol:NAD+ oxidoreductase (EC 1.1.1.1), no gene assigned.
Subsystem: Chloroalkane and chloroalkene degradation

- H2O + (4S,7R)-4-Isopropenyl-7-methyl-2-oxo-oxepanone → (3S)-6-Hydroxy-3-isopropenyl-heptanoate in the cytosol. 4-isopropenyl-7-methyloxepan-2-one lactonohydrolase (EC 3.1.1.83), no gene assigned.
Subsystem: Limonene and pinene degradation

- ADP [cytosol] + Phosphate [cytosol] + 4 H+ [extracellularC] → H2O [cytosol] + ATP [cytosol] + 3 H+ [cytosol]. ATP synthase (four protons for one ATP) (periplasm) (EC 3.6.3.14, 7.1.2.2), no gene assigned.
Subsystem: ATP biosynthesis

- ADP + Phosphate + Isovaleryl-CoA → ATP + CoA + Isovaleric acid in the cytosol. 4-Methyl-2-oxopentanoate:NAD+ oxidoreductase (EC 1.2.1.25), no gene assigned.
Subsystem: L-leucine degradation I